# Cellular respiration > oxidative phosphorylation > cytochrome c oxidase complex > accessory assembly components > component COX19

Organism: Secale cereale
Source: MapMan bin assignment (PLAZA 5.0)

Genes assigned to this bin (3):
- GWHGASIY004967
- GWHGASIY005676
- GWHGASIY025715

Identifier: 2.4.5.2.7
Parent bin: Cellular respiration > oxidative phosphorylation > cytochrome c oxidase complex > accessory assembly components
